GMP biosynthesis in Natrinema gari JCM 14663

Class: Purine metabolism. Proteins placed by automatic annotation (unreviewed entries).

Sub-pathway: GMP from XMP (L-Gln route)
Step 1 of 1: GMP synthase (glutamine-hydrolyzing) (EC 6.3.5.2). Genes: guaAA (C486_18589, L9YQW4), guaAB (C486_09455, L9Z0M8)
  XMP + L-glutamine + ATP + H2O = GMP + L-glutamate + AMP + diphosphate + 2 H(+) [RHEA:11680]
